# Photosynthesis > photophosphorylation > chlororespiration > NADH dehydrogenase-like (NDH) complex > assembly and maintenance > assembly factor (CRR3)

Organism: Oryza sativa Japonica Group
Source: MapMan bin assignment (MapMan store resource 541)

Genes assigned to this bin (1):
- LOC107275295 (probable NAD(P)H dehydrogenase subunit CRR3, chloroplastic)

Identifier: 1.1.8.1.6.4
Parent bin: Photosynthesis > photophosphorylation > chlororespiration > NADH dehydrogenase-like (NDH) complex > assembly and maintenance
